L-proline biosynthesis in Subtercola vilae

Class: Amino-acid biosynthesis. Proteins placed by automatic annotation (unreviewed entries).

Sub-pathway: L-glutamate 5-semialdehyde from L-glutamate
Step 1 of 2: glutamate 5-kinase (EC 2.7.2.11). Genes: proB (D4765_13120, A0A4T2BRJ3)
  L-glutamate + ATP = L-glutamyl 5-phosphate + ADP [RHEA:14877]
Step 2 of 2: glutamate-5-semialdehyde dehydrogenase (EC 1.2.1.41). Genes: proA (D4765_13125, A0A4T2BUY1)
  L-glutamate 5-semialdehyde + phosphate + NADP(+) = L-glutamyl 5-phosphate + NADPH + H(+) [RHEA:19541]

Sub-pathway: L-proline from L-glutamate 5-semialdehyde
Step 1 of 1: pyrroline-5-carboxylate reductase (EC 1.5.1.2). Genes: proC (D4765_05540, A0A4T2C6T9)
  L-proline + NADP(+) = (S)-1-pyrroline-5-carboxylate + NADPH + 2 H(+) [RHEA:14109]
  L-proline + NAD(+) = (S)-1-pyrroline-5-carboxylate + NADH + 2 H(+) [RHEA:14105]

Not placed at a step:
Other members. Genes: rocD (D4765_13340, A0A4T2BUT2)
